Membrane Lipid Metabolism in Lactobacillus brantae DSM 23927
Subsystem of EMBL GEMs Lactobacillus brantae DSM 23927, a genome-scale metabolic model of Lactobacillus brantae DSM 23927. It holds 10 reactions and 1 gene.
The model file names no subsystems; reactions are grouped by the subsystem or pathway that their identifiers have in BiGG, VMH, KEGG or MetaCyc, so a group may be only a fragment of its pathway.

1. Acetyl-CoA C-acyltransferase (decanoyl-CoA) (r) (ACACT5r), EC 2.3.1.9
   3-Oxododecanoyl-CoA + CoA -> Acetyl-CoA + Decanoyl-CoA (n-C10:0CoA)  (cytosol)
   Genes: WP_057893461.1

2. Acetyl-CoA C-acetyltransferase (ACACT1r), EC 2.3.1.9
   2 Acetyl-CoA <-> Acetoacetyl-CoA + CoA  (cytosol)
   Genes: WP_057893461.1

3. Acetyl-CoA C-acyltransferase (butanoyl-CoA) (r) (ACACT2r), EC 2.3.1.9
   Acetyl-CoA + Butanoyl-CoA <-> 3-Oxohexanoyl-CoA + CoA  (cytosol)
   Genes: WP_057893461.1

4. Acetyl-CoA C-acyltransferase (hexanoyl-CoA) (r) (ACACT3r), EC 2.3.1.9
   Acetyl-CoA + Hexanoyl-CoA (n-C6:0CoA) <-> 3-Oxooctanoyl-CoA + CoA  (cytosol)
   Genes: WP_057893461.1

5. Acetyl-CoA C-acyltransferase (octanoyl-CoA) (r) (ACACT4r), EC 2.3.1.9
   Acetyl-CoA + Octanoyl-CoA (n-C8:0CoA) <-> 3-Oxodecanoyl-CoA + CoA  (cytosol)
   Genes: WP_057893461.1

6. Acetyl-CoA C-acyltransferase (dodecanoyl-CoA) (r) (ACACT6r), EC 2.3.1.9
   Acetyl-CoA + Dodecanoyl-CoA (n-C12:0CoA) <-> 3-Oxotetradecanoyl-CoA + CoA  (cytosol)
   Genes: WP_057893461.1

7. Acetyl-CoA C-acyltransferase (tetradecanoyl-CoA) (r) (ACACT7r), EC 2.3.1.9
   Acetyl-CoA + Tetradecanoyl-CoA (n-C14:0CoA) <-> 3-Oxohexadecanoyl-CoA + CoA  (cytosol)
   Genes: WP_057893461.1

8. Acetyl-CoA acyltransferase (hexadecanoyl-CoA), (r) (ACACT8r)
   3-Oxooctadecanoyl-CoA + CoA <-> Acetyl-CoA + Palmitoyl-CoA (n-C16:0CoA)  (cytosol)
   Genes: WP_057893461.1

9. Acetyl-CoA carboxylase (ACCOAC), EC 6.4.1.2
   Acetyl-CoA + ATP + Bicarbonate -> ADP + H+ + Malonyl-CoA + Phosphate  (cytosol)

10. Malonyl-CoA-ACP transacylase (MCOATA), EC 2.3.1.86
   Acyl carrier protein + Malonyl-CoA <-> CoA + Malonyl-[acyl-carrier protein]  (cytosol)